Fatty acid biosynthesis - Mucilaginibacter mali
KEGG pathway mmab00061
Organism: Mucilaginibacter mali (Prokaryotes > Bacteria > Bacteroidota > Mucilaginibacter)
The steps and any description are KEGG's general ones. This genome's genes are matched to them by orthology.
Class: Metabolism > Lipid metabolism

Fatty acid biosynthesis, elongation (module M00083, complete in this genome):
1) Acetyl-[acyl-carrier protein] + Malonyl-[acyl-carrier protein] => Acetoacetyl-[acp]. Acetyl-[acyl-carrier protein] + Malonyl-[acyl-carrier protein] <=> Acetoacetyl-[acp] + CO2 + Acyl-carrier protein (R04355, EC 2.3.1.179, 2.3.1.41). Catalysed by 3-oxoacyl-[acyl-carrier-protein] synthase I: HQ865_21030; 3-oxoacyl-[acyl-carrier-protein] synthase II: fabF (HQ865_19425), HQ865_21020, fabF (HQ865_22210).
2) Acetoacetyl-[acp] <=> (3R)-3-Hydroxybutanoyl-[acyl-carrier protein]. (3R)-3-Hydroxybutanoyl-[acyl-carrier protein] + NADP+ <=> Acetoacetyl-[acp] + NADPH + H+ (R04533, EC 1.1.1.100). Catalysed by 3-oxoacyl-[acyl-carrier protein] reductase: fabG (HQ865_02450), HQ865_09960, HQ865_17745, fabG (HQ865_21040), HQ865_22190.
3) (3R)-3-Hydroxybutanoyl-[acyl-carrier protein] <=> But-2-enoyl-[acyl-carrier protein]. (3R)-3-Hydroxybutanoyl-[acyl-carrier protein] <=> But-2-enoyl-[acyl-carrier protein] + H2O (R04428, EC 4.2.1.59). Catalysed by 3-hydroxyacyl-[acyl-carrier-protein] dehydratase: HQ865_21005, HQ865_23790; UDP-3-O-[3-hydroxymyristoyl] N-acetylglucosamine deacetylase / 3-hydroxyacyl-[acyl-carrier-protein] dehydratase: HQ865_18865.
4) But-2-enoyl-[acyl-carrier protein] <=> Butyryl-[acp]. Butyryl-[acp] + NAD+ <=> But-2-enoyl-[acyl-carrier protein] + NADH + H+ (R04429, EC 1.3.1.9). Catalysed by enoyl-[acyl-carrier protein] reductase I: HQ865_05480. Alternatively: Butyryl-[acp] + NADP+ <=> But-2-enoyl-[acyl-carrier protein] + NADPH + H+ (R04430, EC 1.3.1.10, 1.3.1.104). Catalysed by enoyl-[acyl-carrier protein] reductase I: HQ865_05480; enoyl-[acyl-carrier protein] reductase III: HQ865_23795.
5) Butyryl-[acp] + Malonyl-[acyl-carrier protein] => 3-Oxohexanoyl-[acp]. Butyryl-[acp] + Malonyl-[acyl-carrier protein] <=> 3-Oxohexanoyl-[acp] + CO2 + Acyl-carrier protein (R04952, EC 2.3.1.179, 2.3.1.41). Catalysed by 3-oxoacyl-[acyl-carrier-protein] synthase I: HQ865_21030; 3-oxoacyl-[acyl-carrier-protein] synthase II: fabF, HQ865_21020.
6) 3-Oxohexanoyl-[acp] <=> (3R)-3-Hydroxyhexanoyl-[acyl-carrier protein]. (3R)-3-Hydroxyhexanoyl-[acyl-carrier protein] + NADP+ <=> 3-Oxohexanoyl-[acp] + NADPH + H+ (R04953, EC 1.1.1.100). Catalysed by 3-oxoacyl-[acyl-carrier protein] reductase: fabG, HQ865_09960, HQ865_17745, HQ865_22190.
7) (3R)-3-Hydroxyhexanoyl-[acyl-carrier protein] <=> trans-Hex-2-enoyl-[acp]. (3R)-3-Hydroxyhexanoyl-[acyl-carrier protein] <=> trans-Hex-2-enoyl-[acp] + H2O (R04954, EC 4.2.1.59). Catalysed by 3-hydroxyacyl-[acyl-carrier-protein] dehydratase: HQ865_21005, HQ865_23790; UDP-3-O-[3-hydroxymyristoyl] N-acetylglucosamine deacetylase / 3-hydroxyacyl-[acyl-carrier-protein] dehydratase: HQ865_18865.
8) trans-Hex-2-enoyl-[acp] <=> Hexanoyl-[acp]. Hexanoyl-[acp] + NAD+ <=> trans-Hex-2-enoyl-[acp] + NADH + H+ (R04955, EC 1.3.1.9). Catalysed by enoyl-[acyl-carrier protein] reductase I: HQ865_05480. Alternatively: Hexanoyl-[acp] + NADP+ <=> trans-Hex-2-enoyl-[acp] + NADPH + H+ (R04956, EC 1.3.1.10, 1.3.1.104). Catalysed by enoyl-[acyl-carrier protein] reductase I: HQ865_05480; enoyl-[acyl-carrier protein] reductase III: HQ865_23795.
9) Hexanoyl-[acp] + Malonyl-[acyl-carrier protein] => 3-Oxooctanoyl-[acp]. Hexanoyl-[acp] + Malonyl-[acyl-carrier protein] <=> 3-Oxooctanoyl-[acp] + CO2 + Acyl-carrier protein (R04957, EC 2.3.1.179, 2.3.1.41). Catalysed by 3-oxoacyl-[acyl-carrier-protein] synthase I: HQ865_21030; 3-oxoacyl-[acyl-carrier-protein] synthase II: fabF, HQ865_21020.
10) 3-Oxooctanoyl-[acp] <=> (3R)-3-Hydroxyoctanoyl-[acyl-carrier protein]. (3R)-3-Hydroxyoctanoyl-[acyl-carrier protein] + NADP+ <=> 3-Oxooctanoyl-[acp] + NADPH + H+ (R04536, EC 1.1.1.100). Catalysed by 3-oxoacyl-[acyl-carrier protein] reductase: fabG, HQ865_09960, HQ865_17745, HQ865_22190.
11) (3R)-3-Hydroxyoctanoyl-[acyl-carrier protein] <=> trans-Oct-2-enoyl-[acp]. (3R)-3-Hydroxyoctanoyl-[acyl-carrier protein] <=> trans-Oct-2-enoyl-[acp] + H2O (R04537, EC 4.2.1.59). Catalysed by 3-hydroxyacyl-[acyl-carrier-protein] dehydratase: HQ865_21005, HQ865_23790; UDP-3-O-[3-hydroxymyristoyl] N-acetylglucosamine deacetylase / 3-hydroxyacyl-[acyl-carrier-protein] dehydratase: HQ865_18865.
12) trans-Oct-2-enoyl-[acp] <=> Octanoyl-[acp]. Octanoyl-[acp] + NAD+ <=> trans-Oct-2-enoyl-[acp] + NADH + H+ (R04958, EC 1.3.1.9). Catalysed by enoyl-[acyl-carrier protein] reductase I: HQ865_05480. Alternatively: Octanoyl-[acp] + NADP+ <=> trans-Oct-2-enoyl-[acp] + NADPH + H+ (R04959, EC 1.3.1.10, 1.3.1.104). Catalysed by enoyl-[acyl-carrier protein] reductase I: HQ865_05480; enoyl-[acyl-carrier protein] reductase III: HQ865_23795.
13) Octanoyl-[acp] + Malonyl-[acyl-carrier protein] => 3-Oxodecanoyl-[acp]. Octanoyl-[acp] + Malonyl-[acyl-carrier protein] <=> 3-Oxodecanoyl-[acp] + CO2 + Acyl-carrier protein (R04960, EC 2.3.1.179, 2.3.1.41). Catalysed by 3-oxoacyl-[acyl-carrier-protein] synthase I: HQ865_21030; 3-oxoacyl-[acyl-carrier-protein] synthase II: fabF, HQ865_21020.
14) 3-Oxodecanoyl-[acp] <=> (3R)-3-Hydroxydecanoyl-[acyl-carrier protein]. (3R)-3-Hydroxydecanoyl-[acyl-carrier protein] + NADP+ <=> 3-Oxodecanoyl-[acp] + NADPH (R04534, EC 1.1.1.100). Catalysed by 3-oxoacyl-[acyl-carrier protein] reductase: fabG, HQ865_09960, HQ865_17745, HQ865_22190.
15) (3R)-3-Hydroxydecanoyl-[acyl-carrier protein] <=> trans-Dec-2-enoyl-[acp]. (3R)-3-Hydroxydecanoyl-[acyl-carrier protein] <=> trans-Dec-2-enoyl-[acp] + H2O (R04535, EC 4.2.1.59). Catalysed by 3-hydroxyacyl-[acyl-carrier-protein] dehydratase: HQ865_21005, HQ865_23790; UDP-3-O-[3-hydroxymyristoyl] N-acetylglucosamine deacetylase / 3-hydroxyacyl-[acyl-carrier-protein] dehydratase: HQ865_18865.
16) trans-Dec-2-enoyl-[acp] <=> Decanoyl-[acp]. Decanoyl-[acp] + NAD+ <=> trans-Dec-2-enoyl-[acp] + NADH + H+ (R04961, EC 1.3.1.9). Catalysed by enoyl-[acyl-carrier protein] reductase I: HQ865_05480. Alternatively: Decanoyl-[acp] + NADP+ <=> trans-Dec-2-enoyl-[acp] + NADPH + H+ (R04962, EC 1.3.1.10, 1.3.1.104). Catalysed by enoyl-[acyl-carrier protein] reductase I: HQ865_05480; enoyl-[acyl-carrier protein] reductase III: HQ865_23795.
17) Decanoyl-[acp] + Malonyl-[acyl-carrier protein] => 3-Oxododecanoyl-[acp]. Decanoyl-[acp] + Malonyl-[acyl-carrier protein] <=> 3-Oxododecanoyl-[acp] + CO2 + Acyl-carrier protein (R04963, EC 2.3.1.179, 2.3.1.41). Catalysed by 3-oxoacyl-[acyl-carrier-protein] synthase I: HQ865_21030; 3-oxoacyl-[acyl-carrier-protein] synthase II: fabF, HQ865_21020.
18) 3-Oxododecanoyl-[acp] <=> (3R)-3-Hydroxydodecanoyl-[acyl-carrier protein]. (3R)-3-Hydroxydodecanoyl-[acyl-carrier protein] + NADP+ <=> 3-Oxododecanoyl-[acp] + NADPH + H+ (R04964, EC 1.1.1.100). Catalysed by 3-oxoacyl-[acyl-carrier protein] reductase: fabG, HQ865_09960, HQ865_17745, HQ865_22190.
19) (3R)-3-Hydroxydodecanoyl-[acyl-carrier protein] <=> trans-Dodec-2-enoyl-[acp]. (3R)-3-Hydroxydodecanoyl-[acyl-carrier protein] <=> trans-Dodec-2-enoyl-[acp] + H2O (R04965, EC 4.2.1.59). Catalysed by 3-hydroxyacyl-[acyl-carrier-protein] dehydratase: HQ865_21005, HQ865_23790; UDP-3-O-[3-hydroxymyristoyl] N-acetylglucosamine deacetylase / 3-hydroxyacyl-[acyl-carrier-protein] dehydratase: HQ865_18865.
20) trans-Dodec-2-enoyl-[acp] <=> Dodecanoyl-[acyl-carrier protein]. Dodecanoyl-[acyl-carrier protein] + NAD+ <=> trans-Dodec-2-enoyl-[acp] + NADH + H+ (R04724, EC 1.3.1.9). Catalysed by enoyl-[acyl-carrier protein] reductase I: HQ865_05480. Alternatively: Dodecanoyl-[acyl-carrier protein] + NADP+ <=> trans-Dodec-2-enoyl-[acp] + NADPH + H+ (R04725, EC 1.3.1.10, 1.3.1.104). Catalysed by enoyl-[acyl-carrier protein] reductase I: HQ865_05480; enoyl-[acyl-carrier protein] reductase III: HQ865_23795.
21) Dodecanoyl-[acyl-carrier protein] + Malonyl-[acyl-carrier protein] => 3-Oxotetradecanoyl-[acp]. Dodecanoyl-[acyl-carrier protein] + Malonyl-[acyl-carrier protein] <=> 3-Oxotetradecanoyl-[acp] + CO2 + Acyl-carrier protein (R04726, EC 2.3.1.179, 2.3.1.41). Catalysed by 3-oxoacyl-[acyl-carrier-protein] synthase I: HQ865_21030; 3-oxoacyl-[acyl-carrier-protein] synthase II: fabF, HQ865_21020.
22) 3-Oxotetradecanoyl-[acp] <=> (3R)-3-Hydroxytetradecanoyl-[acyl-carrier protein]. (3R)-3-Hydroxytetradecanoyl-[acyl-carrier protein] + NADP+ <=> 3-Oxotetradecanoyl-[acp] + NADPH + H+ (R04566, EC 1.1.1.100). Catalysed by 3-oxoacyl-[acyl-carrier protein] reductase: fabG, HQ865_09960, HQ865_17745, HQ865_22190.
23) (3R)-3-Hydroxytetradecanoyl-[acyl-carrier protein] <=> trans-Tetradec-2-enoyl-[acp]. (3R)-3-Hydroxytetradecanoyl-[acyl-carrier protein] <=> trans-Tetradec-2-enoyl-[acp] + H2O (R04568, EC 4.2.1.59). Catalysed by 3-hydroxyacyl-[acyl-carrier-protein] dehydratase: HQ865_21005, HQ865_23790; UDP-3-O-[3-hydroxymyristoyl] N-acetylglucosamine deacetylase / 3-hydroxyacyl-[acyl-carrier-protein] dehydratase: HQ865_18865.
24) trans-Tetradec-2-enoyl-[acp] <=> Tetradecanoyl-[acp]. Tetradecanoyl-[acp] + NAD+ <=> trans-Tetradec-2-enoyl-[acp] + NADH + H+ (R04966, EC 1.3.1.9). Catalysed by enoyl-[acyl-carrier protein] reductase I: HQ865_05480. Alternatively: Tetradecanoyl-[acp] + NADP+ <=> trans-Tetradec-2-enoyl-[acp] + NADPH + H+ (R04967, EC 1.3.1.10, 1.3.1.104). Catalysed by enoyl-[acyl-carrier protein] reductase I: HQ865_05480; enoyl-[acyl-carrier protein] reductase III: HQ865_23795.
25) Tetradecanoyl-[acp] + Malonyl-[acyl-carrier protein] => 3-Oxohexadecanoyl-[acp]. Tetradecanoyl-[acp] + Malonyl-[acyl-carrier protein] <=> 3-Oxohexadecanoyl-[acp] + CO2 + Acyl-carrier protein (R04968, EC 2.3.1.179, 2.3.1.41). Catalysed by 3-oxoacyl-[acyl-carrier-protein] synthase I: HQ865_21030; 3-oxoacyl-[acyl-carrier-protein] synthase II: fabF, HQ865_21020.
26) 3-Oxohexadecanoyl-[acp] <=> (3R)-3-Hydroxypalmitoyl-[acyl-carrier protein]. (3R)-3-Hydroxypalmitoyl-[acyl-carrier protein] + NADP+ <=> 3-Oxohexadecanoyl-[acp] + NADPH + H+ (R04543, EC 1.1.1.100). Catalysed by 3-oxoacyl-[acyl-carrier protein] reductase: fabG, HQ865_09960, HQ865_17745, HQ865_22190.
27) (3R)-3-Hydroxypalmitoyl-[acyl-carrier protein] <=> trans-Hexadec-2-enoyl-[acp]. (3R)-3-Hydroxypalmitoyl-[acyl-carrier protein] <=> trans-Hexadec-2-enoyl-[acp] + H2O (R04544, EC 4.2.1.59). Catalysed by 3-hydroxyacyl-[acyl-carrier-protein] dehydratase: HQ865_21005, HQ865_23790; UDP-3-O-[3-hydroxymyristoyl] N-acetylglucosamine deacetylase / 3-hydroxyacyl-[acyl-carrier-protein] dehydratase: HQ865_18865.
28) trans-Hexadec-2-enoyl-[acp] <=> Hexadecanoyl-[acp]. Hexadecanoyl-[acp] + NAD+ <=> trans-Hexadec-2-enoyl-[acp] + NADH + H+ (R04969, EC 1.3.1.9). Catalysed by enoyl-[acyl-carrier protein] reductase I: HQ865_05480. Alternatively: Hexadecanoyl-[acp] + NADP+ <=> trans-Hexadec-2-enoyl-[acp] + NADPH + H+ (R04970, EC 1.3.1.10, 1.3.1.104). Catalysed by enoyl-[acyl-carrier protein] reductase I: HQ865_05480; enoyl-[acyl-carrier protein] reductase III: HQ865_23795.

Fatty acid biosynthesis, initiation (module M00082, complete in this genome):
1) Acetyl-CoA <=> Malonyl-CoA. ATP + Acetyl-CoA + HCO3- <=> ADP + Orthophosphate + Malonyl-CoA (R00742, EC 6.4.1.2). Catalysed by acetyl-CoA carboxylase, biotin carboxylase subunit: accC (HQ865_09640), accC (HQ865_23945); acetyl-CoA carboxylase carboxyl transferase subunit alpha: HQ865_19120; acetyl-CoA carboxylase carboxyl transferase subunit beta: HQ865_12570; acetyl-CoA carboxylase biotin carboxyl carrier protein: accB (HQ865_23950).
2) Malonyl-CoA => Malonyl-[acyl-carrier protein]. Malonyl-CoA + Acyl-carrier protein <=> CoA + Malonyl-[acyl-carrier protein] (R01626, EC 2.3.1.39). Catalysed by [acyl-carrier-protein] S-malonyltransferase: fabD (HQ865_23225).
3) From the substrate of step 1: Acetyl-CoA => Acetyl-[acyl-carrier protein]. Reaction R01624. No gene is listed for this step.
4) Acetyl-[acyl-carrier protein] + Malonyl-[acyl-carrier protein] => Acetoacetyl-[acp]. Reaction R04355 (HQ865_21030, fabF, HQ865_21020), as in step 1 of module M00083.
- Alternative to steps 3-4: Acetyl-CoA + Malonyl-[acyl-carrier protein] => Acetoacetyl-[acp]. Acetyl-CoA + Malonyl-[acyl-carrier protein] <=> Acetoacetyl-[acp] + CoA + CO2 (R10707, EC 2.3.1.180). Catalysed by 3-oxoacyl-[acyl-carrier-protein] synthase III: HQ865_06365, HQ865_11050, HQ865_23810, HQ865_23955.

Further reactions:
- Hexadecanoic acid => Palmitoyl-CoA. ATP + Hexadecanoic acid + CoA <=> AMP + Palmitoyl-CoA + Diphosphate (R01280, EC 6.2.1.3). Catalysed by long-chain-fatty-acid---CoA ligase: HQ865_04505, HQ865_07050.
- Acyl-[acyl-carrier protein] + Malonyl-[acyl-carrier protein] => 3-Oxoacyl-[acyl-carrier protein]. Acyl-[acyl-carrier protein] + Malonyl-[acyl-carrier protein] <=> 3-Oxoacyl-[acyl-carrier protein] + CO2 + Acyl-carrier protein (R02768, EC 2.3.1.179, 2.3.1.41). Catalysed by 3-oxoacyl-[acyl-carrier-protein] synthase I: HQ865_21030; 3-oxoacyl-[acyl-carrier-protein] synthase II: fabF, HQ865_21020.
- 3-Oxoacyl-[acyl-carrier protein] <=> (3R)-3-Hydroxyacyl-[acyl-carrier protein]. (3R)-3-Hydroxyacyl-[acyl-carrier protein] + NADP+ <=> 3-Oxoacyl-[acyl-carrier protein] + NADPH + H+ (R02767, EC 1.1.1.100). Catalysed by 3-oxoacyl-[acyl-carrier protein] reductase: fabG, HQ865_09960, HQ865_17745, HQ865_22190.
- (3R)-3-Hydroxyacyl-[acyl-carrier protein] <=> trans-2,3-Dehydroacyl-[acyl-carrier protein]. (3R)-3-Hydroxyacyl-[acyl-carrier protein] <=> trans-2,3-Dehydroacyl-[acyl-carrier protein] + H2O (R10208, EC 4.2.1.59). Catalysed by 3-hydroxyacyl-[acyl-carrier-protein] dehydratase: HQ865_21005, HQ865_23790; UDP-3-O-[3-hydroxymyristoyl] N-acetylglucosamine deacetylase / 3-hydroxyacyl-[acyl-carrier-protein] dehydratase: HQ865_18865.
- trans-2,3-Dehydroacyl-[acyl-carrier protein] <=> Acyl-[acyl-carrier protein]. Acyl-[acyl-carrier protein] + NAD+ <=> trans-2,3-Dehydroacyl-[acyl-carrier protein] + NADH + H+ (R01403, EC 1.3.1.9). Catalysed by enoyl-[acyl-carrier protein] reductase I: HQ865_05480.
- trans-2,3-Dehydroacyl-[acyl-carrier protein] <=> Acyl-[acyl-carrier protein]. Acyl-[acyl-carrier protein] + NADP+ <=> trans-2,3-Dehydroacyl-[acyl-carrier protein] + NADPH + H+ (R01404, EC 1.3.1.10, 1.3.1.104). Catalysed by enoyl-[acyl-carrier protein] reductase I: HQ865_05480; enoyl-[acyl-carrier protein] reductase III: HQ865_23795.
- Hexadecanoyl-[acp] + Malonyl-[acyl-carrier protein] => 3-Oxostearoyl-[acp]. Hexadecanoyl-[acp] + Malonyl-[acyl-carrier protein] <=> 3-Oxostearoyl-[acp] + Acyl-carrier protein + CO2 (R07762, EC 2.3.1.179, 2.3.1.41). Catalysed by 3-oxoacyl-[acyl-carrier-protein] synthase I: HQ865_21030; 3-oxoacyl-[acyl-carrier-protein] synthase II: fabF, HQ865_21020.
- 3-Oxostearoyl-[acp] <=> (3R)-3-Hydroxyoctadecanoyl-[acyl-carrier protein]. 3-Oxostearoyl-[acp] + NADPH + H+ <=> (3R)-3-Hydroxyoctadecanoyl-[acyl-carrier protein] + NADP+ (R07763, EC 1.1.1.100). Catalysed by 3-oxoacyl-[acyl-carrier protein] reductase: fabG, HQ865_09960, HQ865_17745, HQ865_22190.
- (3R)-3-Hydroxyoctadecanoyl-[acyl-carrier protein] <=> (2E)-Octadecenoyl-[acp]. (3R)-3-Hydroxyoctadecanoyl-[acyl-carrier protein] <=> (2E)-Octadecenoyl-[acp] + H2O (R07764, EC 2.3.1.-, 4.2.1.-). Catalysed by 3-hydroxyacyl-[acyl-carrier-protein] dehydratase: HQ865_21005, HQ865_23790.
- (2E)-Octadecenoyl-[acp] <=> Octadecanoyl-[acyl-carrier protein]. (2E)-Octadecenoyl-[acp] + NADH + H+ <=> Octadecanoyl-[acyl-carrier protein] + NAD+ (R07765, EC 1.3.1.9). Catalysed by enoyl-[acyl-carrier protein] reductase I: HQ865_05480.
- Octadecanoyl-[acyl-carrier protein] => Oleoyl-[acyl-carrier protein]. Octadecanoyl-[acyl-carrier protein] + 2 Reduced ferredoxin + Oxygen + 2 H+ <=> Oleoyl-[acyl-carrier protein] + 2 Oxidized ferredoxin + 2 H2O (R03370, EC 1.14.19.2). Catalysed by acyl-[acyl-carrier protein] desaturase: HQ865_05110.
- Hexadecanoyl-[acp] => Hexadecenoyl-[acyl-carrier protein]. Hexadecanoyl-[acp] + 2 Reduced ferredoxin + Oxygen + 2 H+ <=> Hexadecenoyl-[acyl-carrier protein] + 2 Oxidized ferredoxin + 2 H2O (R08161, EC 1.14.19.2). Catalysed by acyl-[acyl-carrier protein] desaturase: HQ865_05110.
- Long-chain fatty acid => Long-chain acyl-CoA. ATP + Long-chain fatty acid + CoA <=> AMP + Diphosphate + Long-chain acyl-CoA (R00390, EC 6.2.1.3). Catalysed by long-chain-fatty-acid---CoA ligase: HQ865_04505, HQ865_07050.

Other genes on the map:
- HQ865_03435: hypothetical protein [K02078]
- HQ865_19430: acyl carrier protein [K02078]
- HQ865_23780: acyl carrier protein [K02078]
- HQ865_23835: acyl carrier protein [K02078]

Modules complete in this genome:
- beta-Oxidation, acyl-CoA synthesis (M00086)
- Fatty acid biosynthesis, initiation (M00082)
- Fatty acid biosynthesis, elongation (M00083)
